Brevinema_sp__MAG_01__testmultiplegenomes_RAST_fbamodel_SEED_model (TheMEMOLab/SalmonMicrobialGenomeAtlas_SMGA): Reactions with no subsystem (part 1 of 2)
Organism: Brevinema sp.
181 reactions and 95 genes.

1. quinone reductase (rxn08976_c0), EC 1.6.5.2, 1.6.5.3
   NADH + H+ + 2-Demethylmenaquinone 8 → NAD + 2-Demethylmenaquinol 8  (cytosol_0)
   Genes: Brevinema_sp._MAG_01__testmultiplegenomes.RAST.CDS.715 or Brevinema_sp._MAG_01__testmultiplegenomes.RAST.CDS.473

2. lactate oxidation (rxn08792_c0), EC 1.1.2.3
   L-Lactate + Ubiquinone-8 → Pyruvate + Ubiquinol-8  (cytosol_0)
   Genes: Brevinema_sp._MAG_01__testmultiplegenomes.RAST.CDS.484

3. UTP pyruvate 2 O phosphotransferase (rxn00460_c0), EC 2.7.1.40
   Pyruvate + UTP → UDP + Phosphoenolpyruvate + H+  (cytosol_0)
   Genes: Brevinema_sp._MAG_01__testmultiplegenomes.RAST.CDS.378

4. CTP pyruvate 2 O phosphotransferase (rxn00411_c0), EC 2.7.1.40
   Pyruvate + CTP → Phosphoenolpyruvate + H+ + CDP  (cytosol_0)
   Genes: Brevinema_sp._MAG_01__testmultiplegenomes.RAST.CDS.378

5. pyruvate ferredoxin oxidoreductase (rxn05938_c0), EC 1.2.7.1
   CO2 + Acetyl-CoA + H+ + Reducedferredoxin → CoA + Pyruvate + Oxidizedferredoxin  (cytosol_0)
   Genes: Brevinema_sp._MAG_01__testmultiplegenomes.RAST.CDS.271

6. hydrogen ferredoxin oxidoreductase (rxn05759_c0), EC 1.12.7.2, 1.12.99.-
   2 H+ + 2 Reducedferredoxin ⇌ 2 Oxidizedferredoxin + H2  (cytosol_0)
   Genes: Brevinema_sp._MAG_01__testmultiplegenomes.RAST.CDS.490 or Brevinema_sp._MAG_01__testmultiplegenomes.RAST.CDS.489

7. D glucose 6 phosphate aldose ketose isomerase (rxn00558_c0), EC 5.3.1.9
   D-glucose-6-phosphate ⇌ D-fructose-6-phosphate  (cytosol_0)
   Genes: Brevinema_sp._MAG_01__testmultiplegenomes.RAST.CDS.398

8. D mannose 6 phosphate aldose ketose isomerase (rxn00559_c0), EC 5.3.1.8
   D-mannose-6-phosphate ⇌ D-fructose-6-phosphate  (cytosol_0)
   Genes: Brevinema_sp._MAG_01__testmultiplegenomes.RAST.CDS.1047

9. FACOAL160(ISO) (rxn05250_c0), EC 6.2.1.3
   ATP + CoA + fa6 → PPi + AMP + fa6coa  (cytosol_0)
   Genes: Brevinema_sp._MAG_01__testmultiplegenomes.RAST.CDS.1048

10. isohexadecanoyl-1-acylglycerol-3-phosphate O-acyltransferase (rxn10219_c0), EC 2.3.1.51
   fa6coa + 1-isohexadecanoyl-sn-glycerol 3-phosphate → CoA + H+ + 1,2-diisohexadecanoyl-sn-glycerol 3-phosphate  (cytosol_0)
   Genes: Brevinema_sp._MAG_01__testmultiplegenomes.RAST.CDS.542

11. isohexadecanoyl-phosphatidate cytidylyltransferase (rxn10225_c0), EC 2.7.7.41
   CTP + 1,2-diisohexadecanoyl-sn-glycerol 3-phosphate → PPi + H+ + CDP-1,2-diisohexadecanoylglycerol  (cytosol_0)
   Genes: Brevinema_sp._MAG_01__testmultiplegenomes.RAST.CDS.178

12. isohexadecanoyl-CDPdiacylglycerol:sn-glycerol-3-phosphate 3-phosphatidyltransferase (rxn10264_c0), EC 2.7.8.5
   Glycerol-3-phosphate + CDP-1,2-diisohexadecanoylglycerol ⇌ CMP + Diisohexadecanoylphosphatidylglycerophosphate  (cytosol_0)
   Genes: Brevinema_sp._MAG_01__testmultiplegenomes.RAST.CDS.976

13. Acyl carrier protein acetyltransferase (rxn05457_c0)
   CoA + Myristoyl-ACP ⇌ Myristoyl-CoA + ACP  (cytosol_0)
   Genes: Brevinema_sp._MAG_01__testmultiplegenomes.RAST.CDS.294

14. myristoyl-1-acylglycerol-3-phosphate O-acyltransferase (rxn10212_c0), EC 2.3.1.51
   H+ + Myristoyl-CoA + 1-tetradecanoyl-sn-glycerol 3-phosphate → CoA + 1,2-ditetradecanoyl-sn-glycerol 3-phosphate  (cytosol_0)
   Genes: Brevinema_sp._MAG_01__testmultiplegenomes.RAST.CDS.542

15. CDP-diacylglycerol synthetase (n-C14:0) (rxn08307_c0), EC 2.7.7.41
   CTP + 1,2-ditetradecanoyl-sn-glycerol 3-phosphate → PPi + H+ + CDP-1,2-ditetradecanoylglycerol  (cytosol_0)
   Genes: Brevinema_sp._MAG_01__testmultiplegenomes.RAST.CDS.178

16. Phosphatidylglycerol synthase (n-C14:0) (rxn09109_c0), EC 2.7.8.5
   Glycerol-3-phosphate + CDP-1,2-ditetradecanoylglycerol ⇌ CMP + Phosphatidylglycerophosphate ditetradecanoyl  (cytosol_0)
   Genes: Brevinema_sp._MAG_01__testmultiplegenomes.RAST.CDS.976

17. stearyl-ACP:[acyl-carrier-protein] transferase (rxn05459_c0), EC 2.3.1.3
   CoA + H+ + Octodecanoyl-ACP ⇌ strcoa + ACP  (cytosol_0)
   Genes: Brevinema_sp._MAG_01__testmultiplegenomes.RAST.CDS.294

18. stearoyl-1-acylglycerol-3-phosphate O-acyltransferase (rxn10213_c0), EC 2.3.1.51
   H+ + strcoa + 1-octadecanoyl-sn-glycerol 3-phosphate → CoA + 1,2-dioctadecanoyl-sn-glycerol 3-phosphate  (cytosol_0)
   Genes: Brevinema_sp._MAG_01__testmultiplegenomes.RAST.CDS.542

19. CDP-diacylglycerol synthetase (n-C18:0) (rxn08311_c0), EC 2.7.7.41
   CTP + 1,2-dioctadecanoyl-sn-glycerol 3-phosphate → PPi + H+ + CDP-1,2-dioctadecanoylglycerol  (cytosol_0)
   Genes: Brevinema_sp._MAG_01__testmultiplegenomes.RAST.CDS.178

20. Phosphatidylglycerol synthase (n-C18:0) (rxn09113_c0), EC 2.7.8.5
   Glycerol-3-phosphate + CDP-1,2-dioctadecanoylglycerol ⇌ CMP + Phosphatidylglycerophosphate dioctadecanoyl  (cytosol_0)
   Genes: Brevinema_sp._MAG_01__testmultiplegenomes.RAST.CDS.976

21. phosphatidylglycerol phosphate phosphatase (n-C18:0) (rxn09106_c0), EC 3.1.3.27
   H2O + Phosphatidylglycerophosphate dioctadecanoyl → Phosphate + Phosphatidylglycerol dioctadecanoyl + H+  (cytosol_0)
   Genes: unknown gene

22. stearoyl-cardiolipin synthase (rxn10336_c0)
   2 Phosphatidylglycerol dioctadecanoyl → Glycerol + Stearoylcardiolipin (B. subtilis)  (cytosol_0)
   Genes: unknown gene

23. cardiolipin synthase (periplasmic, n-C18:0) (rxn08231_c0)
   Glycerol + cardiolipin tetraoctadecanoyl → 2 Phosphatidylglycerol dioctadecanoyl  (cytosol_0)
   Genes: unknown gene

24. cardiolipin hydrolase (periplasm, n-C18:0) (rxn08224_c0)
   1,2-dioctadecanoyl-sn-glycerol 3-phosphate + Phosphatidylglycerol dioctadecanoyl → cardiolipin tetraoctadecanoyl + H2O  (cytosol_0)
   Genes: unknown gene

25. GramNegativeBiomass auto biomass (bio1)
   0.00280616 TPP + 0.0472019 L-Tryptophan + 0.0250106 core oligosaccharide lipid A + 0.00280616 CoA + 0.00280616 Ca2+ + 0.352233 L-Valine + 0.179456 L-Serine + 0.0792636 L-Histidine + 0.127801 L-Methionine + 0.0311453 Stearoylcardiolipin (B. subtilis) + 0.219088 L-Glutamine + 0.00280616 NADP + 0.00280616 Menaquinone 8 + 0.00280616 fe3 + 0.154519 L-Phenylalanine + 0.246697 L-Arginine + 0.200831 L-Asparagine + 0.00280616 Mn2+ + 40.1102 ATP + 0.0250106 Peptidoglycan polymer (n subunits) + 0.00280616 2-Demethylmenaquinone 8 + 0.00280616 Zn2+ + 0.00280616 K+ + 0.0250106 Bactoprenyl diphosphate + 0.00280616 S-Adenosyl-L-methionine + 0.00280616 Heme + 0.0761465 L-Cysteine + 0.200831 L-Aspartate + 0.00280616 Spermidine + 0.00280616 Pyridoxal phosphate + 0.0311453 phosphatidylethanolamine dioctadecanoyl + 0.0226581 dATP + 0.00280616 Cl- + 0.0908319 UTP + 0.0841036 CTP + 0.211073 L-Threonine + 0.00280616 Tetrahydrofolate + 0.285438 L-Lysine + 0.00280616 Ubiquinone-8 + 0.00939012 dCTP + Protein biosynthesis + 0.00280616 ACP + 35.5403 H2O + 0.120677 L-Tyrosine + DNA replication + 0.219088 L-Glutamate + 0.00280616 Riboflavin + 0.00280616 NAD + 0.50987 Glycine + 0.00939012 dGTP + 0.00280616 Putrescine + 0.0226581 TTP + 0.00280616 Calomide + 0.00280616 Mg + 0.00280616 Sulfate + 0.00280616 BIOT + RNA transcription + 0.00280616 5-Methyltetrahydrofolate + 0.00280616 Cu2+ + 0.00280616 FAD + 0.00280616 GSH + 0.241799 L-Isoleucine + 0.375389 L-Leucine + 0.00280616 Siroheme + 0.00280616 Fe2+ + 0.184355 L-Proline + 0.00280616 FMN + 0.135407 GTP + 0.00280616 UDP-N-acetylglucosamine + 0.00280616 10-Formyltetrahydrofolate + 0.0311453 Phosphatidylglycerol dioctadecanoyl + 0.00280616 Co2+ + 0.427934 L-Alanine → 0.00280616 apo-ACP + 40 H+ + 0.00280616 Cobinamide + 0.484614 PPi + 0.00280616 Dimethylbenzimidazole + Biomass + 40 ADP + 39.9972 Phosphate + 0.0250106 Peptidoglycan polymer (n-1 subunits)  (cytosol_0)

26. Teichoic acid (glucose substituted) export (rxn10195_c0), EC 3.6.3.40
   Prenol-45n teichoic acid-glucose substituted + Peptidoglycan polymer (n-1 subunits) ⇌ H+ + Undecaprenylphosphate + glycerol teichoic acid (n=45), linked, glucose substituted  (cytosol_0)
   Genes: Brevinema_sp._MAG_01__testmultiplegenomes.RAST.CDS.357

27. Teichoic acid (unsubstituted) export (rxn10194_c0), EC 3.6.3.40
   Prenol-45n teichoic acid + Peptidoglycan polymer (n-1 subunits) ⇌ H+ + Undecaprenylphosphate + glycerol teichoic acid (n=45), linked, unsubstituted  (cytosol_0)
   Genes: Brevinema_sp._MAG_01__testmultiplegenomes.RAST.CDS.357

28. Teichoic acid (D-alanine substituted) export (rxn10196_c0), EC 3.6.3.40
   Prenol-45n teichoic acid-alanine substituted + Peptidoglycan polymer (n-1 subunits) ⇌ H+ + Undecaprenylphosphate + glycerol teichoic acid (n=45), linked, D-ala substituted  (cytosol_0)
   Genes: Brevinema_sp._MAG_01__testmultiplegenomes.RAST.CDS.357

29. Peptidoglycan subunit synthesis (rxn10199_c0)
   Undecaprenyl-diphospho-N-acetylmuramoyl--N-acetylglucosamine-L-ala-D-glu-meso-2-6-diaminopimeloyl-D-ala-D-ala + Peptidoglycan polymer (n-1 subunits) ⇌ Bactoprenyl diphosphate + Peptidoglycan polymer (n subunits)  (cytosol_0)
   Genes: Brevinema_sp._MAG_01__testmultiplegenomes.RAST.CDS.550

30. Phosphatidylserine syntase (n-C18:0) (rxn09210_c0), EC 2.7.8.8
   CDP-1,2-dioctadecanoylglycerol + L-Serine → CMP + phosphatidylserine dioctadecanoyl + 2 H+  (cytosol_0)
   Genes: unknown gene

31. Phosphatidylserine decarboxylase (n-C18:0) (rxn09202_c0), EC 4.1.1.65
   2 H+ + phosphatidylserine dioctadecanoyl → phosphatidylethanolamine dioctadecanoyl + CO2  (cytosol_0)
   Genes: unknown gene

32. laurate acyl carrier protein ligase (rxn08020_c0), EC 6.2.1.20
   ddca + ATP + ACP → AMP + H+ + Dodecanoyl-ACP + PPi  (cytosol_0)
   Genes: unknown gene

33. 1-tetradecanoyl-sn-glycerol 3-phosphate O-acyltransferase (n-C12:0) (rxn08083_c0), EC 2.3.1.51
   H+ + Dodecanoyl-ACP + 1-dodecanoyl-sn-glycerol 3-phosphate → ACP + 1,2-didodecanoyl-sn-glycerol 3-phosphate  (cytosol_0)
   Genes: Brevinema_sp._MAG_01__testmultiplegenomes.RAST.CDS.542

34. CDP-diacylglycerol synthetase (n-C12:0) (rxn08306_c0), EC 2.7.7.41
   CTP + 1,2-didodecanoyl-sn-glycerol 3-phosphate → PPi + H+ + CDP-1,2-didodecanoylglycerol  (cytosol_0)
   Genes: Brevinema_sp._MAG_01__testmultiplegenomes.RAST.CDS.178

35. Phosphatidylglycerol synthase (n-C12:0) (rxn09108_c0), EC 2.7.8.5
   Glycerol-3-phosphate + CDP-1,2-didodecanoylglycerol ⇌ CMP + Phosphatidylglycerophosphate didodecanoyl  (cytosol_0)
   Genes: Brevinema_sp._MAG_01__testmultiplegenomes.RAST.CDS.976

36. DNA replication (rxn13783_c0)
   → DNA replication  (cytosol_0)
   Genes: Brevinema_sp._MAG_01__testmultiplegenomes.RAST.CDS.1023 and Brevinema_sp._MAG_01__testmultiplegenomes.RAST.CDS.846 and Brevinema_sp._MAG_01__testmultiplegenomes.RAST.CDS.274 and Brevinema_sp._MAG_01__testmultiplegenomes.RAST.CDS.676 and Brevinema_sp._MAG_01__testmultiplegenomes.RAST.CDS.886 and Brevinema_sp._MAG_01__testmultiplegenomes.RAST.CDS.922 and Brevinema_sp._MAG_01__testmultiplegenomes.RAST.CDS.541 and Brevinema_sp._MAG_01__testmultiplegenomes.RAST.CDS.540 and Brevinema_sp._MAG_01__testmultiplegenomes.RAST.CDS.316 and Brevinema_sp._MAG_01__testmultiplegenomes.RAST.CDS.612

37. aminopeptidase (rxn12637_c0), EC 3.4.13.18
   H2O + gly-asp-L ⇌ Glycine + L-Aspartate  (cytosol_0)
   Genes: Brevinema_sp._MAG_01__testmultiplegenomes.RAST.CDS.919 or Brevinema_sp._MAG_01__testmultiplegenomes.RAST.CDS.732

38. Gly-Phe aminopeptidase (rxn12846_c0), EC 3.4.11.2
   H2O + Gly-Phe ⇌ Glycine + L-Phenylalanine  (cytosol_0)
   Genes: Brevinema_sp._MAG_01__testmultiplegenomes.RAST.CDS.919 or Brevinema_sp._MAG_01__testmultiplegenomes.RAST.CDS.732

39. aminopeptidase (rxn12641_c0), EC 3.4.13.18
   H2O + L-alanylglycine ⇌ Glycine + L-Alanine  (cytosol_0)
   Genes: Brevinema_sp._MAG_01__testmultiplegenomes.RAST.CDS.919 or Brevinema_sp._MAG_01__testmultiplegenomes.RAST.CDS.732

40. Gly-Try aminopeptidase (rxn12847_c0), EC 3.4.11.2
   H2O + Gly-Tyr ⇌ Glycine + L-Tyrosine  (cytosol_0)
   Genes: Brevinema_sp._MAG_01__testmultiplegenomes.RAST.CDS.919 or Brevinema_sp._MAG_01__testmultiplegenomes.RAST.CDS.732

41. aminopeptidase (rxn12646_c0), EC 3.4.13.18
   H2O + Gly-Gln ⇌ Glycine + L-Glutamine  (cytosol_0)
   Genes: Brevinema_sp._MAG_01__testmultiplegenomes.RAST.CDS.919 or Brevinema_sp._MAG_01__testmultiplegenomes.RAST.CDS.732

42. Gly-Cys aminopeptidase (rxn12844_c0), EC 3.4.11.2
   H2O + Gly-Cys ⇌ Glycine + L-Cysteine  (cytosol_0)
   Genes: Brevinema_sp._MAG_01__testmultiplegenomes.RAST.CDS.919 or Brevinema_sp._MAG_01__testmultiplegenomes.RAST.CDS.732

43. methionyl aminopeptidase (rxn12634_c0)
   H2O + gly-glu-L ⇌ L-Glutamate + Glycine  (cytosol_0)
   Genes: Brevinema_sp._MAG_01__testmultiplegenomes.RAST.CDS.919 or Brevinema_sp._MAG_01__testmultiplegenomes.RAST.CDS.732

44. methionyl aminopeptidase (rxn12640_c0)
   H2O + ala-L-glu-L ⇌ L-Glutamate + L-Alanine  (cytosol_0)
   Genes: Brevinema_sp._MAG_01__testmultiplegenomes.RAST.CDS.919 or Brevinema_sp._MAG_01__testmultiplegenomes.RAST.CDS.732

45. methionyl aminopeptidase (rxn12644_c0)
   H2O + ala-L-Thr-L ⇌ L-Alanine + L-Threonine  (cytosol_0)
   Genes: Brevinema_sp._MAG_01__testmultiplegenomes.RAST.CDS.919 or Brevinema_sp._MAG_01__testmultiplegenomes.RAST.CDS.732

46. aminopeptidase (rxn12639_c0), EC 3.4.13.18
   H2O + Ala-Gln ⇌ L-Alanine + L-Glutamine  (cytosol_0)
   Genes: Brevinema_sp._MAG_01__testmultiplegenomes.RAST.CDS.919 or Brevinema_sp._MAG_01__testmultiplegenomes.RAST.CDS.732

47. aminopeptidase (rxn12633_c0), EC 3.4.13.18
   H2O + ala-L-asp-L ⇌ L-Alanine + L-Aspartate  (cytosol_0)
   Genes: Brevinema_sp._MAG_01__testmultiplegenomes.RAST.CDS.919 or Brevinema_sp._MAG_01__testmultiplegenomes.RAST.CDS.732

48. aminopeptidase (rxn12642_c0), EC 3.4.13.18
   H2O + Ala-His ⇌ L-Alanine + L-Histidine  (cytosol_0)
   Genes: Brevinema_sp._MAG_01__testmultiplegenomes.RAST.CDS.919 or Brevinema_sp._MAG_01__testmultiplegenomes.RAST.CDS.732

49. methionyl aminopeptidase (rxn12636_c0)
   H2O + H+ + met-L-ala-L ⇌ L-Alanine + L-Methionine  (cytosol_0)
   Genes: Brevinema_sp._MAG_01__testmultiplegenomes.RAST.CDS.919 or Brevinema_sp._MAG_01__testmultiplegenomes.RAST.CDS.732

50. aminopeptidase (rxn12635_c0), EC 3.4.13.18
   H2O + Gly-Met ⇌ Glycine + L-Methionine  (cytosol_0)
   Genes: Brevinema_sp._MAG_01__testmultiplegenomes.RAST.CDS.919 or Brevinema_sp._MAG_01__testmultiplegenomes.RAST.CDS.732

51. Gly-Leu aminopeptidase (rxn12845_c0), EC 3.4.11.2
   H2O + Gly-Leu ⇌ Glycine + L-Leucine  (cytosol_0)
   Genes: Brevinema_sp._MAG_01__testmultiplegenomes.RAST.CDS.919 or Brevinema_sp._MAG_01__testmultiplegenomes.RAST.CDS.732

52. methionyl aminopeptidase (rxn12645_c0)
   H2O + gly-asn-L ⇌ Glycine + L-Asparagine  (cytosol_0)
   Genes: Brevinema_sp._MAG_01__testmultiplegenomes.RAST.CDS.919 or Brevinema_sp._MAG_01__testmultiplegenomes.RAST.CDS.732

53. 1-tetradecanoyl-sn-glycerol 3-phosphate O-acyltransferase (n-C14:0) (rxn08084_c0), EC 2.3.1.51
   H+ + Myristoyl-ACP + 1-tetradecanoyl-sn-glycerol 3-phosphate → ACP + 1,2-ditetradecanoyl-sn-glycerol 3-phosphate  (cytosol_0)
   Genes: Brevinema_sp._MAG_01__testmultiplegenomes.RAST.CDS.542

54. 6-methyl-trans-oct-2-enoyl-ACP:NAD+ oxidoreductase (A-specific) (rxn05434_c0), EC 1.3.1.0
   NADH + H+ + 6-methyl-trans-oct-2-enoyl-ACP → NAD + 6-methyl-octanoyl-ACP  (cytosol_0)
   Genes: Brevinema_sp._MAG_01__testmultiplegenomes.RAST.CDS.789

55. 12-methyl-trans-tetra-dec-2-enoyl-ACP:NAD+ oxidoreductase (A-specific) (rxn05437_c0), EC 1.3.1.0
   NADH + H+ + 12-methyl-trans-tetra-dec-2-enoyl-ACP → NAD + 12-methyl-tetra-decanoyl-ACP  (cytosol_0)
   Genes: Brevinema_sp._MAG_01__testmultiplegenomes.RAST.CDS.789

56. 13-methyl-3-oxo-tetra-decanoyl-ACP:NADP+ oxidoreductase (rxn05401_c0), EC 1.1.1.0
   NADPH + H+ + 13-methyl-3-oxo-tetra-decanoyl-ACP ⇌ NADP + 13-methyl-3-hydroxy-tetra-decanoyl-ACP  (cytosol_0)
   Genes: Brevinema_sp._MAG_01__testmultiplegenomes.RAST.CDS.644

57. ATP L selenomethione S adenosyltransferase (rxn03264_c0), EC 2.5.1.6
   H2O + ATP + Selenomethionine → Phosphate + PPi + H+ + Se-Adenosylselenomethionine  (cytosol_0)
   Genes: Brevinema_sp._MAG_01__testmultiplegenomes.RAST.CDS.499

58. 8-methyl-3-oxo-nonanoyl-ACP:NADP+ oxidoreductase (rxn05418_c0), EC 1.1.1.0
   NADPH + H+ + 8-methyl-3-oxo-nonanoyl-ACP ⇌ NADP + 8-methyl-3-hydroxy-nonanoyl-ACP  (cytosol_0)
   Genes: Brevinema_sp._MAG_01__testmultiplegenomes.RAST.CDS.644

59. methionyl aminopeptidase (rxn12638_c0)
   H2O + gly-pro-L → Glycine + L-Proline  (cytosol_0)
   Genes: Brevinema_sp._MAG_01__testmultiplegenomes.RAST.CDS.919 or Brevinema_sp._MAG_01__testmultiplegenomes.RAST.CDS.732

60. FACOAL150(anteiso) (rxn05248_c0), EC 6.2.1.3
   ATP + CoA + fa4 → PPi + AMP + fa4coa  (cytosol_0)
   Genes: Brevinema_sp._MAG_01__testmultiplegenomes.RAST.CDS.1048

61. anteisopentadecanoyl-1-acylglycerol-3-phosphate O-acyltransferase (rxn10218_c0), EC 2.3.1.51
   fa4coa + 1-anteisopentadecanoyl-sn-glycerol 3-phosphate → CoA + H+ + 1,2-dianteisopentadecanoyl-sn-glycerol 3-phosphate  (cytosol_0)
   Genes: Brevinema_sp._MAG_01__testmultiplegenomes.RAST.CDS.542

62. anteisopentadecanoyl-phosphatidate cytidylyltransferase (rxn10224_c0), EC 2.7.7.41
   CTP + 1,2-dianteisopentadecanoyl-sn-glycerol 3-phosphate → PPi + H+ + CDP-1,2-dianteisopentadecanoylglycerol  (cytosol_0)
   Genes: Brevinema_sp._MAG_01__testmultiplegenomes.RAST.CDS.178

63. anteisopentadecanoyl-CDPdiacylglycerol:sn-glycerol-3-phosphate 3-phosphatidyltransferase (rxn10263_c0), EC 2.7.8.5
   Glycerol-3-phosphate + CDP-1,2-dianteisopentadecanoylglycerol ⇌ CMP + Dianteisopentadecanoylphosphatidylglycerophosphate  (cytosol_0)
   Genes: Brevinema_sp._MAG_01__testmultiplegenomes.RAST.CDS.976

64. 3-Hydroxyoctodecanoyl-ACP:NADP+ oxidoreductase (rxn05461_c0), EC 1.1.1.0
   NADPH + H+ + 3-Oxooctodecanoyl-ACP ⇌ NADP + 3-Hydroxyoctodecanoyl-ACP  (cytosol_0)
   Genes: Brevinema_sp._MAG_01__testmultiplegenomes.RAST.CDS.644

65. trans-Octodec-2-enoyl-ACP hydro-lyase (rxn05462_c0), EC 4.2.1.0
   3-Hydroxyoctodecanoyl-ACP ⇌ H2O + trans-Octodec-2-enoyl-ACP  (cytosol_0)
   Genes: Brevinema_sp._MAG_01__testmultiplegenomes.RAST.CDS.293

66. 8-methyl-trans-dec-2-enoyl-ACP:NAD+ oxidoreductase (A-specific) (rxn05435_c0), EC 1.3.1.0
   NADH + H+ + 8-methyl-trans-dec-2-enoyl-ACP → NAD + 8-methyl-decanoyl-ACP  (cytosol_0)
   Genes: Brevinema_sp._MAG_01__testmultiplegenomes.RAST.CDS.789

67. 14-methyl-trans-pentadec-2-enoyl-ACP:NAD+ oxidoreductase (A-specific) (rxn05450_c0), EC 1.3.1.0
   NADH + H+ + 14-methyl-trans-pentadec-2-enoyl-ACP → NAD + 14-methyl-pentadecanoyl-ACP  (cytosol_0)
   Genes: Brevinema_sp._MAG_01__testmultiplegenomes.RAST.CDS.789

68. 4-methyl-3-oxo-pentanoyl-ACP:NADP+ oxidoreductase (rxn05410_c0), EC 1.1.1.0
   NADPH + H+ + 4-methyl-3-oxo-pentanoyl-ACP ⇌ NADP + 4-methyl-3-hydroxy-pentanoyl-ACP  (cytosol_0)
   Genes: Brevinema_sp._MAG_01__testmultiplegenomes.RAST.CDS.644

69. 13-methyl-trans-tetra-dec-2-enoyl-ACP:NAD+ oxidoreductase (A-specific) (rxn05443_c0), EC 1.3.1.0
   NADH + H+ + 13-methyl-trans-tetra-dec-2-enoyl-ACP → NAD + 13-methyl-tetra-decanoyl-ACP  (cytosol_0)
   Genes: Brevinema_sp._MAG_01__testmultiplegenomes.RAST.CDS.789

70. 10-methyl-3-oxo-undecanoyl-ACP:NADP+ oxidoreductase (rxn05422_c0), EC 1.1.1.0
   NADPH + H+ + 10-methyl-3-oxo-undecanoyl-ACP ⇌ NADP + 10-methyl-3-hydroxy-undecanoyl-ACP  (cytosol_0)
   Genes: Brevinema_sp._MAG_01__testmultiplegenomes.RAST.CDS.644

71. 5-methyl-3-oxo-hexanoyl-ACP:NADP+ oxidoreductase (rxn05385_c0), EC 1.1.1.0
   NADPH + H+ + 5-methyl-3-oxo-hexanoyl-ACP ⇌ NADP + 5-methyl-3-hydroxy-hexanoyl-ACP  (cytosol_0)
   Genes: Brevinema_sp._MAG_01__testmultiplegenomes.RAST.CDS.644

72. 5-methyl-3-hydroxy-hexanoyl-ACP hydro-lyase (rxn05386_c0), EC 4.2.1.0
   5-methyl-3-hydroxy-hexanoyl-ACP ⇌ H2O + 5-methyl-trans-hex-2-enoyl-ACP  (cytosol_0)
   Genes: Brevinema_sp._MAG_01__testmultiplegenomes.RAST.CDS.293

73. 5-methyl-trans-hex-2-enoyl-ACP:NAD+ oxidoreductase (A-specific) (rxn05439_c0), EC 1.3.1.0
   NADH + H+ + 5-methyl-trans-hex-2-enoyl-ACP → NAD + 5-methyl-hexanoyl-ACP  (cytosol_0)
   Genes: Brevinema_sp._MAG_01__testmultiplegenomes.RAST.CDS.789

74. Acetyl-CoA:carbon-dioxide ligase (ADP-forming) (rxn06673_c0), EC 6.4.1.2
   Acetyl-CoA + Carboxybiotin-carboxyl-carrier protein → Malonyl-CoA + Holo-[carboxylase]  (cytosol_0)
   Genes: Brevinema_sp._MAG_01__testmultiplegenomes.RAST.CDS.439 and Brevinema_sp._MAG_01__testmultiplegenomes.RAST.CDS.952

75. 10-methyl-trans-undec-2-enoyl-ACP:NAD+ oxidoreductase (A-specific) (rxn05448_c0), EC 1.3.1.0
   NADH + H+ + 10-methyl-trans-undec-2-enoyl-ACP → NAD + 10-methyl-undecanoyl-ACP  (cytosol_0)
   Genes: Brevinema_sp._MAG_01__testmultiplegenomes.RAST.CDS.789

76. 6-methyl-trans-hept-2-enoyl-ACP:NAD+ oxidoreductase (A-specific) (rxn05446_c0), EC 1.3.1.0
   NADH + H+ + 6-methyl-trans-hept-2-enoyl-ACP → NAD + 6-methyl-heptanoyl-ACP  (cytosol_0)
   Genes: Brevinema_sp._MAG_01__testmultiplegenomes.RAST.CDS.789

77. RNA transcription (rxn13784_c0)
   → RNA transcription  (cytosol_0)
   Genes: (Brevinema_sp._MAG_01__testmultiplegenomes.RAST.CDS.235 or Brevinema_sp._MAG_01__testmultiplegenomes.RAST.CDS.234) and Brevinema_sp._MAG_01__testmultiplegenomes.RAST.CDS.267 and (Brevinema_sp._MAG_01__testmultiplegenomes.RAST.CDS.234 or Brevinema_sp._MAG_01__testmultiplegenomes.RAST.CDS.235) and Brevinema_sp._MAG_01__testmultiplegenomes.RAST.CDS.175

78. 3-hydroxyacyl-[acyl-carrier-protein] dehydratase (n-C12:1) (rxn07976_c0), EC 4.2.1.61
   (R)-3-hydroxy-cis-dodec-5-enoyl-[acyl-carrier protein] ⇌ H2O + trans-3-cis-5-dodecenoyl-[acyl-carrier protein]  (cytosol_0)
   Genes: Brevinema_sp._MAG_01__testmultiplegenomes.RAST.CDS.293

79. 1-hexadecanoyl-sn-glycerol 3-phosphate O-acyltransferase (n-C16:0) (rxn08086_c0), EC 2.3.1.51
   H+ + Palmitoyl-ACP + 1-hexadecanoyl-sn-glycerol 3-phosphate → ACP + 1,2-dihexadecanoyl-sn-glycerol 3-phosphate  (cytosol_0)
   Genes: Brevinema_sp._MAG_01__testmultiplegenomes.RAST.CDS.542

80. CDP-diacylglycerol synthetase (n-C16:0) (rxn08309_c0), EC 2.7.7.41
   CTP + 1,2-dihexadecanoyl-sn-glycerol 3-phosphate → PPi + H+ + CDP-1,2-dihexadecanoylglycerol  (cytosol_0)
   Genes: Brevinema_sp._MAG_01__testmultiplegenomes.RAST.CDS.178

81. Phosphatidylglycerol synthase (n-C16:0) (rxn09111_c0), EC 2.7.8.5
   Glycerol-3-phosphate + CDP-1,2-dihexadecanoylglycerol ⇌ CMP + Phosphatidylglycerophosphate dihexadecanoyl  (cytosol_0)
   Genes: Brevinema_sp._MAG_01__testmultiplegenomes.RAST.CDS.976

82. 7-methyl-3-oxo-octanoyl-ACP:NADP+ oxidoreductase (rxn05389_c0), EC 1.1.1.0
   NADPH + H+ + 7-methyl-3-oxo-octanoyl-ACP ⇌ NADP + 7-methyl-3-hydroxy-octanoyl-ACP  (cytosol_0)
   Genes: Brevinema_sp._MAG_01__testmultiplegenomes.RAST.CDS.644

83. 7-methyl-3-hydroxy-octanoyl-ACP hydro-lyase (rxn05390_c0), EC 4.2.1.0
   7-methyl-3-hydroxy-octanoyl-ACP ⇌ H2O + 7-methyl-trans-oct-2-enoyl-ACP  (cytosol_0)
   Genes: Brevinema_sp._MAG_01__testmultiplegenomes.RAST.CDS.293

84. 7-methyl-trans-oct-2-enoyl-ACP:NAD+ oxidoreductase (A-specific) (rxn05440_c0), EC 1.3.1.0
   NADH + H+ + 7-methyl-trans-oct-2-enoyl-ACP → NAD + 7-methyl-octanoyl-ACP  (cytosol_0)
   Genes: Brevinema_sp._MAG_01__testmultiplegenomes.RAST.CDS.789

85. aminopeptidase (rxn12643_c0), EC 3.4.13.18
   H2O + Ala-Leu → L-Alanine + L-Leucine  (cytosol_0)
   Genes: Brevinema_sp._MAG_01__testmultiplegenomes.RAST.CDS.919 or Brevinema_sp._MAG_01__testmultiplegenomes.RAST.CDS.732

86. FACOAL170(anteiso) (rxn05251_c0), EC 6.2.1.3
   ATP + CoA + fa12 → PPi + AMP + fa12coa  (cytosol_0)
   Genes: Brevinema_sp._MAG_01__testmultiplegenomes.RAST.CDS.1048

87. anteisoheptadecanoyl-1-acylglycerol-3-phosphate O-acyltransferase (rxn10215_c0), EC 2.3.1.51
   fa12coa + 1-anteisoheptadecanoyl-sn-glycerol 3-phosphate → CoA + H+ + 1,2-dianteisoheptadecanoyl-sn-glycerol 3-phosphate  (cytosol_0)
   Genes: Brevinema_sp._MAG_01__testmultiplegenomes.RAST.CDS.542

88. anteisoheptadecanoyl-phosphatidate cytidylyltransferase (rxn10221_c0), EC 2.7.7.41
   CTP + 1,2-dianteisoheptadecanoyl-sn-glycerol 3-phosphate → PPi + H+ + CDP-1,2-dianteisoheptadecanoylglycerol  (cytosol_0)
   Genes: Brevinema_sp._MAG_01__testmultiplegenomes.RAST.CDS.178

89. anteisoheptadecanoyl-CDPdiacylglycerol:sn-glycerol-3-phosphate 3-phosphatidyltransferase (rxn10260_c0), EC 2.7.8.5
   Glycerol-3-phosphate + CDP-1,2-dianteisoheptadecanoylglycerol ⇌ CMP + Dianteisoheptadecanoylphosphatidylglycerophosphate  (cytosol_0)
   Genes: Brevinema_sp._MAG_01__testmultiplegenomes.RAST.CDS.976

90. Protein biosynthesis (rxn13782_c0)
   → Protein biosynthesis  (cytosol_0)
   Genes: (Brevinema_sp._MAG_01__testmultiplegenomes.RAST.CDS.259 and Brevinema_sp._MAG_01__testmultiplegenomes.RAST.CDS.464 and Brevinema_sp._MAG_01__testmultiplegenomes.RAST.CDS.680 and Brevinema_sp._MAG_01__testmultiplegenomes.RAST.CDS.180 and Brevinema_sp._MAG_01__testmultiplegenomes.RAST.CDS.425 and Brevinema_sp._MAG_01__testmultiplegenomes.RAST.CDS.890 and Brevinema_sp._MAG_01__testmultiplegenomes.RAST.CDS.258 and Brevinema_sp._MAG_01__testmultiplegenomes.RAST.CDS.244 and Brevinema_sp._MAG_01__testmultiplegenomes.RAST.CDS.984 and Brevinema_sp._MAG_01__testmultiplegenomes.RAST.CDS.243 and Brevinema_sp._MAG_01__testmultiplegenomes.RAST.CDS.242 and Brevinema_sp._MAG_01__testmultiplegenomes.RAST.CDS.245 and Brevinema_sp._MAG_01__testmultiplegenomes.RAST.CDS.682 and Brevinema_sp._MAG_01__testmultiplegenomes.RAST.CDS.843 and Brevinema_sp._MAG_01__testmultiplegenomes.RAST.CDS.248 and Brevinema_sp._MAG_01__testmultiplegenomes.RAST.CDS.986 and Brevinema_sp._MAG_01__testmultiplegenomes.RAST.CDS.135 and Brevinema_sp._MAG_01__testmultiplegenomes.RAST.CDS.268 and Brevinema_sp._MAG_01__testmultiplegenomes.RAST.CDS.231 and Brevinema_sp._MAG_01__testmultiplegenomes.RAST.CDS.260 and Brevinema_sp._MAG_01__testmultiplegenomes.RAST.CDS.647 and Brevinema_sp._MAG_01__testmultiplegenomes.RAST.CDS.256 and Brevinema_sp._MAG_01__testmultiplegenomes.RAST.CDS.249 and Brevinema_sp._MAG_01__testmultiplegenomes.RAST.CDS.254 and Brevinema_sp._MAG_01__testmultiplegenomes.RAST.CDS.255 and Brevinema_sp._MAG_01__testmultiplegenomes.RAST.CDS.648 and Brevinema_sp._MAG_01__testmultiplegenomes.RAST.CDS.246 and Brevinema_sp._MAG_01__testmultiplegenomes.RAST.CDS.241 and Brevinema_sp._MAG_01__testmultiplegenomes.RAST.CDS.266 and Brevinema_sp._MAG_01__testmultiplegenomes.RAST.CDS.205 and Brevinema_sp._MAG_01__testmultiplegenomes.RAST.CDS.257 and Brevinema_sp._MAG_01__testmultiplegenomes.RAST.CDS.1065 and Brevinema_sp._MAG_01__testmultiplegenomes.RAST.CDS.845 and Brevinema_sp._MAG_01__testmultiplegenomes.RAST.CDS.252 and Brevinema_sp._MAG_01__testmultiplegenomes.RAST.CDS.265 and Brevinema_sp._MAG_01__testmultiplegenomes.RAST.CDS.315 and Brevinema_sp._MAG_01__testmultiplegenomes.RAST.CDS.405 and Brevinema_sp._MAG_01__testmultiplegenomes.RAST.CDS.516 and Brevinema_sp._MAG_01__testmultiplegenomes.RAST.CDS.251 and Brevinema_sp._MAG_01__testmultiplegenomes.RAST.CDS.247 and Brevinema_sp._MAG_01__testmultiplegenomes.RAST.CDS.622 and Brevinema_sp._MAG_01__testmultiplegenomes.RAST.CDS.253 and Brevinema_sp._MAG_01__testmultiplegenomes.RAST.CDS.237 and Brevinema_sp._MAG_01__testmultiplegenomes.RAST.CDS.446 and Brevinema_sp._MAG_01__testmultiplegenomes.RAST.CDS.264 and Brevinema_sp._MAG_01__testmultiplegenomes.RAST.CDS.381 and Brevinema_sp._MAG_01__testmultiplegenomes.RAST.CDS.625 and Brevinema_sp._MAG_01__testmultiplegenomes.RAST.CDS.238) or Brevinema_sp._MAG_01__testmultiplegenomes.RAST.CDS.230 or Brevinema_sp._MAG_01__testmultiplegenomes.RAST.CDS.233